Organism: Sparassis crispa. Proteins placed by automatic annotation (unreviewed entries).

Sub-pathway: CDP-diacylglycerol from sn-glycerol 3-phosphate
Step 3 of 3: phosphatidate cytidylyltransferase (EC 2.7.7.41). Genes: SCP_0303230 (A0A401GEK0)
  a 1,2-diacyl-sn-glycero-3-phosphate + CTP + H(+) = a CDP-1,2-diacyl-sn-glycerol + diphosphate [RHEA:16229]

Not placed at a step:
Other members. Genes: SCP_0701990 (A0A401GS32)

Pathway: CDP-diacylglycerol biosynthesis (phospholipid metabolism) in Sparassis crispa.
